Sulfur metabolism - Malania oleifera
KEGG pathway mof00920
Organism: Malania oleifera (Eukaryotes > Plants > Eudicots > Ximeniaceae)
Derived from the reference map by orthology, which does not show that the pathway is active here.
Class: Metabolism > Energy metabolism

[Assimilatory sulfate reduction, plants, sulfate => H2S (module M00987, complete in this genome)]
Step 1: Sulfate <=> Adenylyl sulfate. ATP + Sulfate <=> Diphosphate + Adenylyl sulfate (R00529, EC 2.7.7.4). Catalysed by 3'-phosphoadenosine 5'-phosphosulfate synthase: 131150412, 131161397.
Step 2: Adenylyl sulfate => Sulfite. AMP + Sulfite + Glutathione disulfide <=> Adenylyl sulfate + 2 Glutathione (R05717, EC 1.8.4.9). Catalysed by adenylyl-sulfate reductase (glutathione): 131152778, 131154487.
Step 3: Sulfite <=> Hydrogen sulfide. Hydrogen sulfide + 6 Oxidized ferredoxin + 3 H2O <=> Sulfite + 6 Reduced ferredoxin + 6 H+ (R00859, EC 1.8.7.1). Catalysed by sulfite reductase (ferredoxin): 131147842.

[Cysteine biosynthesis, serine => cysteine (module M00021, complete in this genome)]
Step 1: L-Serine => O-Acetyl-L-serine. L-Serine + Acetyl-CoA <=> O-Acetyl-L-serine + CoA (R00586, EC 2.3.1.30). Catalysed by serine O-acetyltransferase: 131152255, 131153005, 131158018, 131163974, 131164866.
Step 2: O-Acetyl-L-serine + Hydrogen sulfide => L-Cysteine. O-Acetyl-L-serine + Hydrogen sulfide <=> L-Cysteine + Acetate (R00897, EC 2.5.1.47). Catalysed by cysteine synthase: 131150500, 131150501, 131152602, 131153192, 131165060; L-3-cyanoalanine synthase/ cysteine synthase: 131166866.

[Further reactions]
  Adenylyl sulfate => 3'-Phosphoadenylyl sulfate. ATP + Adenylyl sulfate <=> ADP + 3'-Phosphoadenylyl sulfate (R00509, EC 2.7.1.25). Catalysed by adenylylsulfate kinase: 131165669, 131167866; 3'-phosphoadenosine 5'-phosphosulfate synthase: 131150412, 131161397.
  Sulfate <=> Adenylyl sulfate. ADP + Sulfate <=> Orthophosphate + Adenylyl sulfate (R00530, EC 2.7.7.5). Catalysed by sulfate adenylyltransferase (ADP) / adenylylsulfatase: 131164158.
  Adenylyl sulfate => Sulfate. Adenylyl sulfate + H2O <=> AMP + Sulfate (R00531, EC 3.6.2.1). Catalysed by sulfate adenylyltransferase (ADP) / adenylylsulfatase: 131164158.
  3'-Phosphoadenylyl sulfate => Adenylyl sulfate. 3'-Phosphoadenylyl sulfate + H2O <=> Adenylyl sulfate + Orthophosphate (R00508, EC 3.1.3.7). Catalysed by 3'(2'), 5'-bisphosphate nucleotidase: 131153148, 131153627, 131155169; 3'(2'), 5'-bisphosphate nucleotidase / inositol polyphosphate 1-phosphatase: 131156233.
  Sulfite => Sulfate. Sulfite + Oxygen + H2O <=> Sulfate + Hydrogen peroxide (R00533, EC 1.8.3.1). Catalysed by sulfite oxidase: 131168259.
  S-Sulfanylglutathione => Sulfite. S-Sulfanylglutathione + Oxygen + H2O <=> Glutathione + Sulfite (R08678, EC 1.13.11.18). Catalysed by sulfur dioxygenase: 131149659.
  Methanethiol => Hydrogen sulfide. Methanethiol + Oxygen + H2O <=> Hydrogen sulfide + Formaldehyde + Hydrogen peroxide (R01851, EC 1.8.3.4). Catalysed by methanethiol oxidase: 131150251.
  Thiosulfate => Sulfite. Thiosulfate + Cyanide ion <=> Sulfite + Thiocyanate (R01931, EC 2.8.1.1). Catalysed by thiosulfate/3-mercaptopyruvate sulfurtransferase: 131150597.

[Modules complete in this genome]
  Cysteine biosynthesis, serine => cysteine (M00021)
  Assimilatory sulfate reduction, plants, sulfate => H2S (M00987)
